One subsystem of AGORA2 Corynebacterium amycolatum SK46, a genome-scale metabolic model of Corynebacterium amycolatum SK46, version 2.01: 11 reactions and 8 genes.

reaction | equation | compartment | EC | gene rule | PMID
3,4-Dihydroxy-2-butanone-4-phosphate synthase | D-ribulose 5-phosphate(2-) => 3,4-dihydroxy-2-butanone 4-phosphate + Formate + H+ | cytosol | 4.1.99.12 | 553204.6.1184_6.peg | -
riboflavin synthase | 4-(1-D-Ribitylamino)-5-aminouracil + 3,4-dihydroxy-2-butanone 4-phosphate => 6,7-Dimethyl-8-(1-D-ribityl)lumazine + 2 H2O + phosphate | cytosol | 2.5.1.9 | 553204.6.1185_8.peg | -
riboflavin synthase | 2 6,7-Dimethyl-8-(1-D-ribityl)lumazine => 4-(1-D-Ribitylamino)-5-aminouracil + Riboflavin | cytosol | 2.5.1.9 | 553204.6.1183_10.peg | -
Riboflavin Kinase | ATP + Riboflavin => ADP + FMN + H+ | cytosol | 2.7.1.26 | 553204.6.86_17_19.peg | -
FMN Adenylyltransferase | ATP + FMN + H+ => FAD + Diphosphate | cytosol | 2.7.7.2 | 553204.6.86_17_19.peg | -
GTP cyclohydrolase II | GTP + 3 H2O => 2,5-Diamino-6-hydroxy-4-(5-phosphoribosylamino)-pyrimidine + Formate + 2 H+ + Diphosphate | cytosol | 3.5.4.25 | 553204.6.1184_6.peg | -
diaminohydroxyphosphoribosylaminopyrimidine deaminase | 2,5-Diamino-6-hydroxy-4-(5-phosphoribosylamino)-pyrimidine + H2O + H+ => 5-Amino-6-(5-phosphoribosylamino)uracil + Ammonium | cytosol | 3.5.4.26 | g.2252.peg.13 and g.2252.peg.13 | -
5-amino-6-(5-phosphoribosylamino)uracil reductase | 5-Amino-6-(5-phosphoribosylamino)uracil + H+ + NADPH => 5-Amino-6-(5-phosphoribitylamino)uracil + NADP+ | cytosol | 1.1.1.193 | 553204.6.1182_2_5.peg | -
GTP cyclohydrolase II (25drapp) | GTP + 3 H2O => 2,5-Diamino-6-(ribosylamino)-4-(3H)-pyrimidinone 5-phosphate + Formate + 2 H+ + Diphosphate | cytosol | 3.5.4.25 | 553204.6.peg.1184 | -
diaminohydroxyphosphoribosylaminopryrimidine deaminase (25drapp) | 2,5-Diamino-6-(ribosylamino)-4-(3H)-pyrimidinone 5-phosphate + H2O + H+ => 5-Amino-6-(5-phosphoribosylamino)uracil + Ammonium | cytosol | 3.5.4.26 | 553204.6.1182_2_5.peg | -
GTP diphosphokinase | ATP + GTP => AMP + Guanosine 3-diphosphate 5-triphosphate + H+ | cytosol | 2.7.6.5 | g.2252.peg.716 | -

Subsystem: Vitamin B2 metabolism